MapMan bin: Photosynthesis > photophosphorylation > photosystem II > repair and reassembly cycle > assembly factor (HHL1)
Species: Tripterygium wilfordii
Database: MapMan bin assignment (PLAZA 5.0)
Identifier: 1.1.1.4.6
Parent bin: Photosynthesis > photophosphorylation > photosystem II > repair and reassembly cycle

Genes assigned to this bin (1):
- TWI36G0586
